DNA damage response > homologous recombination repair (HR) > BRCA1-BARD1 DNA-damage response heterodimer
Oropetium thomaeum, MapMan bin assignment (PLAZA 5.0)

Identifier: 14.3.1
Parent bin: DNA damage response > homologous recombination repair (HR)
Child terms with annotated genes: DNA damage response > homologous recombination repair (HR) > BRCA1-BARD1 DNA-damage response heterodimer > component BRCA1/BARD1 (4)

DNA damage response > homologous recombination repair (HR) > BRCA1-BARD1 DNA-damage response heterodimer > component BRCA1/BARD1 (4):
Ot_Chr3_g11655, Ot_Chr5_g03369, Ot_Chr5_g03498, Ot_Chr6_g12093
